beta-Alanine metabolism in Gloeocapsa sp. PCC 7428
Subsystem of Path2Models BMID000000142533, a genome-scale metabolic model of Gloeocapsa sp. PCC 7428. It holds 8 reactions and 6 genes.
The model assigns no subsystems; reactions are grouped by the KEGG pathway of their KEGG reaction, so a group may be only a fragment of its pathway. Arrows are two-way because the pipeline did not curate directions.

1. 5,6-Dihydrouracil amidohydrolase (MNXR1580_i), EC 3.5.2.2
   H2O + 5,6-dihydrouracil ⇌ H(+) + N-carbamoyl-beta-alaninate  (intracellular)
   Genes: Glo7428_4234
   KEGG R02269

2. (R)-Pantoate:beta-alanine ligase (AMP-forming) (MNXR4088_i), EC 6.3.2.1
   H(+) + diphosphate(3-) + AMP + (R)-pantothenate ⇌ beta-alanine zwitterion + ATP + (R)-pantoate  (intracellular)
   Genes: Glo7428_1571
   KEGG R02473

3. L-Alanine:3-oxopropanoate aminotransferase (MNXR738_i), EC 2.6.1.18
   3-oxopropanoate + L-alanine zwitterion ⇌ beta-alanine zwitterion + pyruvate  (intracellular)
   Genes: Glo7428_0159
   KEGG R00907

4. L-aspartate 1-carboxy-lyase (beta-alanine-forming) (MNXR855_i), EC 4.1.1.11, 4.1.1.15
   H(+) + L-aspartate(1-) ⇌ CO(2) + beta-alanine zwitterion  (intracellular)
   Genes: Glo7428_1954
   KEGG R00489

5. beta-alanine:2-oxoglutarate aminotransferase (MNXR32735_i), EC 2.6.1.19, 2.6.1.55
   3-oxopropanoate + L-glutamate ⇌ beta-alanine zwitterion + 2-oxoglutarate  (intracellular)
   Genes: Glo7428_0159
   KEGG R00908

6. 3-Oxopropanoate:NAD+ oxidoreductase (decarboxylating, CoA-acetylating) (MNXR3607_i), EC 1.2.1.-, 1.2.1.18, 1.2.1.27
   CoA + 3-oxopropanoate + NAD(+) ⇌ NADH(2-) + CO(2) + acetyl-CoA(4-)  (intracellular)
   Genes: Glo7428_3198
   KEGG R00705

7. 3-Oxopropanoate:NADP+ oxidoreductase (decarboxylating, CoA-acetylating) (MNXR5704_i), EC 1.2.1.-, 1.2.1.18
   CO(2) + acetyl-CoA(4-) + NADPH ⇌ CoA + 3-oxopropanoate + NADP(+)  (intracellular)
   Genes: Glo7428_3198
   KEGG R00706

8. primary-amine oxidase (MNXR17_i), EC 1.4.3.21, 1.4.3.22, 1.4.3.6
   H2O + propane-1,3-diamine + dioxygen ⇌ NH4(+) + hydrogen peroxide + 3-ammoniopropanal  (intracellular)
   Genes: Glo7428_0163
   KEGG R03139

Genes: Glo7428_4234, Glo7428_3198, Glo7428_0159, Glo7428_1571, Glo7428_1954, Glo7428_0163